MapMan bin: Lipid metabolism > lipid A biosynthesis > tetra-acyl-disaccharide kinase (LpxK)
Species: Vanilla planifolia
Database: MapMan bin assignment (PLAZA 5.0)
Identifier: 5.6.5
Parent bin: Lipid metabolism > lipid A biosynthesis

Genes assigned to this bin (1):
- HPP92_012407
